One subsystem of AGORA2 Fusobacterium nucleatum subsp animalis 11 3 2, a genome-scale metabolic model of Fusobacterium nucleatum subsp animalis 11 3 2, version 2.01: 28 reactions and 17 genes.

1. alcophosphamide:NAD+ oxidoreductase
   Aldophosphamide + H+ + NADH <=> Alcophosphamide + NAD+  (cytosol)
   Genes: HMPREF0401_RS02925 or HMPREF0401_RS03030

2. Cyclohexylamine:oxygen oxidoreductase (deaminating)
   Cyclohexylamine + H2O + O2 => Cyclohexanone + Hydrogen peroxide + Ammonium  (cytosol)
   Genes: WP_008694842.1 or HMPREF0401_RS01155

3. Cyanohydrin benzaldehyde-lyase
   Cyanohydrin <=> hydrogen cyanide + Ketone  (cytosol)
   Genes: WP_008693443.1

4. cis-3-Chloro-2-propene-1-ol:NAD+ oxidoreductase
   cis-3-Chloro-2-propene-1-ol + NAD+ <=> cis-3-Chloroallyl aldehyde + H+ + NADH  (cytosol)
   Genes: HMPREF0401_RS02925 or HMPREF0401_RS03030

5. Cyromazine hydrolase
   Cyclopropylmelamine + H2O + H+ <=> N-Cyclopropylammeline + Ammonium  (cytosol)
   Genes: HMPREF0401_RS02490

6. N-Cyclopropylammeline Hydrolase
   N-Cyclopropylammeline + H2O + H+ <=> N-Cyclopropylammelide + Ammonium  (cytosol)
   Genes: HMPREF0401_RS02490

7. N-Cyclopropylammelide Hydrolase
   N-Cyclopropylammelide + H2O + H+ <=> Cyanuric acid + Cyclopropylamine  (cytosol)
   Genes: HMPREF0401_RS02490

8. 5,6-dihydro-5-fluorouracil amidohydrolase
   5,6-Dihydro-5-fluorouracil + H2O <=> alpha-Fluoro-beta-ureidopropionic acid + H+  (cytosol)
   Genes: HMPREF0401_RS05620

9. 5-deoxy-5-fluorocytidine aminohydrolase
   5-Deoxy-5-fluorocytidine + H2O + H+ <=> 5-Deoxy-5-fluorouridine + Ammonium  (cytosol)
   Genes: HMPREF0401_RS06200

10. 5-fluorouridine monophosphate:diphosphate phospho-alpha-D-ribosyl-transferase
   5-Fluorouracil + H+ + 5-Phospho-alpha-D-ribose 1-diphosphate <=> 5-Fluorouridine monophosphate + Diphosphate  (cytosol)
   Genes: HMPREF0401_RS09440 or WP_008692253.1

11. 3-(hydroxyamino)phenol hydroxymutase
   3-Hydroxyaminophenol <=> Aminohydroquinone  (cytosol)
   Genes: WP_008694341.1

12. Trichloroethanol:NAD+ Oxidoreductase, EC 1.1.1.1
   Chloral Hydrate + H+ + NADH => Trichloroethanol + H2O + NAD+  (cytosol)
   Genes: HMPREF0401_RS02925 or HMPREF0401_RS03030
   KEGG R07105

13. 2-Hydroxy-6-oxo-(2-aminophenyl)-hexa-2,4-dienoate benzoylhydrolase
   2-Hydroxy-6-oxo-(2-aminophenyl)-hexa-2,4-dienoate + H2O <=> anthranilate + H+ + 2-Oxopent-4-enoate  (cytosol)
   Genes: HMPREF0401_RS09630

14. 2-Hydroxy-6-oxo-6-(2-carboxyphenyl)-hexa-2,4-dienoate hydrolase
   2-Hydroxy-6-oxo-6-(2-carboxyphenyl)-hexa-2,4-dienoate + H2O <=> H+ + 2-Oxopent-4-enoate + Phthalate  (cytosol)
   Genes: HMPREF0401_RS09630

15. 2-Hydroxy-6-oxo-octa-2,4-dienoate acylhydrolase
   2-Hydroxy-6-oxo-octa-2,4-dienoate + H2O <=> H+ + 2-Oxopent-4-enoate + Propionate  (cytosol)
   Genes: HMPREF0401_RS09630

16. 4-hydroxy-5-phenyltetrahydro-1,3-oxazin-2-one:NAD+ oxidoreductase
   4-Hydroxy-5-phenyltetrahydro-1,3-oxazin-2-one + NAD+ <=> 5-Phenyl-1,3-oxazinane-2,4-dione + H+ + NADH  (cytosol)
   Genes: HMPREF0401_RS02925 or HMPREF0401_RS03030

17. 4-Isopropenyl-2-oxy-cyclohexanecarboxyl-CoA Hydrolase
   4-Isopropenyl-2-ketocyclohexane-1-carboxyl-CoA + H2O <=> 3-Isopropenylpimelyl-CoA + H+  (cytosol)
   Genes: HMPREF0401_RS09630

18. ATP:5-methyldeoxycytidine-5-phosphate phosphotransferase
   ATP + Deoxy-5-methylcytidylate <=> 5-Methyldeoxycytidine diphosphate + ADP  (cytosol)
   Genes: WP_005905711.1

19. 2-Naphthoyl-CoA hydrolase
   2-Naphthoyl-CoA + H2O <=> beta-Naphthoic acid + CoA + 2 H+  (cytosol)
   Genes: WP_032840262.1

20. 6-oxocyclohex-1-ene-1-carbonyl-CoA hydrolase (decyclizing)
   6-Ketoxycyclohex-1-ene-1-carboxyl-CoA + 2 H2O <=> 3-Hydroxypimelyl-CoA + H+  (cytosol)
   Genes: HMPREF0401_RS09630

21. 6-Oxo-2-hydroxy-7-(4-chlorophenyl)-3,8,8-trichloroocta-2E,4E,7E-trienoate hydrolase
   6-Oxo-2-hydroxy-7-(4-chlorophenyl)-3,8,8-trichloroocta-2E,4E,7E- trienoate + H2O <=> 2-(4-Chlorophenyl)-3,3-dichloropropenoate + H+ + 2-Hydroxy-3-chloropenta-2,4-dienoate  (cytosol)
   Genes: HMPREF0401_RS09630

22. Penicillin hydrolase
   H2O + Penicillin <=> H+ + Penicilloic acid  (cytosol)
   Genes: HMPREF0401_RS05620

23. Pentanamide amidohydrolase
   H2O + Pentanamide <=> Valeric Acid + Ammonium  (cytosol)
   Genes: WP_008693712.1

24. Penicillin G Hydrolase
   H2O + Penicillin G => Benzylpenicilloic acid + H+  (cytosol)
   Genes: HMPREF0401_RS05620

25. 2-phenyl-1,3-propanediol monocarbamate:NAD+ oxidoreductase
   2-Phenyl-1,3-propanediol monocarbamate + NAD+ <=> 3-Carbamoyl-2-phenylpropionaldehyde + H+ + NADH  (cytosol)
   Genes: HMPREF0401_RS02925 or HMPREF0401_RS03030

26. Styrene-oxide isomerase
   Styrene oxide <=> phenylacetaldehyde  (cytosol)
   Genes: RO08_RS04115 [WP_005909184.1]

27. trans-3-Chloro-2-propene-1-ol:NAD+ oxidoreductase
   NAD+ + trans-3-Chloro-2-propene-1-ol <=> H+ + NADH + trans-3-Chloroallyl aldehyde  (cytosol)
   Genes: HMPREF0401_RS03030 or HMPREF0401_RS02925

28. 6-thioinosine 5-monophosphate:NAD+ oxidoreductase
   6-Thioinosine 5-monophosphate + H2O + NAD+ <=> 6-Thioxanthine 5-monophosphate + H+ + NADH  (cytosol)
   Genes: WP_032840157.1

Genes: HMPREF0401_RS02925, HMPREF0401_RS03030, WP_008694842.1, HMPREF0401_RS01155, WP_008693443.1, HMPREF0401_RS02490, HMPREF0401_RS05620, HMPREF0401_RS06200, HMPREF0401_RS09440, WP_008692253.1, WP_008694341.1, HMPREF0401_RS09630, WP_005905711.1, WP_032840262.1, WP_008693712.1, RO08_RS04115, WP_032840157.1

Subsystem: Xenobiotics metabolism